Lysine biosynthesis in Plasmodium chabaudi chabaudi
Subsystem of Path2Models BMID000000140893, a genome-scale metabolic model of Plasmodium chabaudi chabaudi. It holds 1 reaction and 1 gene.
The model assigns no subsystems; reactions are grouped by the KEGG pathway of their KEGG reaction, so a group may be only a fragment of its pathway. Arrows are two-way because the pipeline did not curate directions.

1. 2-Hydroxybutane-1,2,4-tricarboxylate hydro-lyase, EC 4.2.1.114, 4.2.1.36, 4.2.1.79
   H2O + but-1-ene-1,2,4-tricarboxylate ⇌ (2R)-homocitrate  (intracellular)
   Genes: PC000394_02_0